D-glycero-D-manno-heptose 7-phosphate biosynthesis in Brenneria goodwinii

Class: Carbohydrate biosynthesis. Proteins placed by automatic annotation (unreviewed entries).

Sub-pathway: D-glycero-alpha-D-manno-heptose 7-phosphate and D-glycero-beta-D-manno-heptose 7-phosphate from sedoheptulose 7-phosphate
Step 1 of 1: D-sedoheptulose-7-phosphate isomerase (EC 5.3.1.28). Genes: gmhA (BN1221_02715, A0A0G4JWG1)
  2 D-sedoheptulose 7-phosphate = D-glycero-alpha-D-manno-heptose 7-phosphate + D-glycero-beta-D-manno-heptose 7-phosphate [RHEA:27489]
